Msh6
Organism: Rattus norvegicus (translated from human by orthology)
Evidence: text mining, prediction, high-throughput screens or automatic expansion of pathway diagrams; not curated as such by hand
Identifier: A0A1W2Q695

Text-mined or predicted regulation:
A6JJR8 acts on Msh6 [NetworKIN; PMID 17570479]
Cdk2 acts on Msh6 [NetworKIN; PMID 17570479]
Csnk1d (Casein kinase I isoform delta) acts on Msh6 [NetworKIN; PMID 17570479]
Gsk3b acts on Msh6 [NetworKIN; PMID 17570479]
A0A8I6APA0 induces transcription of Msh6 [ExTRI; PMID 10454563, 11747826, 14966289]
Ncoa2 induces transcription of Msh6 [ExTRI; PMID 10454563, 11747826, 14662770]
A6HC66 represses transcription of Msh6 [GEREDB; PMID 15780936, 18511603]
Ncoa3 induces transcription of Msh6 [ExTRI; PMID 11747826, 14966289]
Kat7 (Histone acetyltransferase KAT7) induces transcription of Msh6 [ExTRI; PMID 14966289]
Transcription factors without a cited paper, each regulates transcription of Msh6: A6KIC0, Tgif2 [ARACNe-GTEx, ReMap, DoRothEA confidence C]; E2f4, Ets1, Foxp1, Mitf, Tfap2c [PAZAR, DoRothEA confidence D]; Zfx [HOCOMOCO, ReMap, DoRothEA confidence C]